One subsystem of EMBL GEMs Bacillus fastidiosus NBRC 101226, a genome-scale metabolic model of Bacillus fastidiosus NBRC 101226: 38 reactions and 15 genes.
The model file names no subsystems; reactions are grouped by the subsystem or pathway that their identifiers have in BiGG, VMH, KEGG or MetaCyc, so a group may be only a fragment of its pathway.

reaction | equation | compartment | EC | gene rule | PMID
Acyl-CoA dehydrogenase (butanoyl-CoA) | Butanoyl-CoA + Flavin adenine dinucleotide oxidized <=> Crotonoyl-CoA + Flavin adenine dinucleotide reduced | cytosol | 1.3.99.3 | - | -
3-hydroxyacyl-CoA dehydratase (3-hydroxybutanoyl-CoA) | (S)-3-Hydroxybutanoyl-CoA <=> Crotonoyl-CoA + H2O | cytosol | 4.2.1.55 | BFA01S_RS11680 [WP_066230281_1] | -
Acyl-CoA dehydrogenase (octanoyl-CoA) | Flavin adenine dinucleotide oxidized + Octanoyl-CoA (n-C8:0CoA) <=> Flavin adenine dinucleotide reduced + Trans-Oct-2-enoyl-CoA | cytosol | 1.3.99.3 | - | -
3-hydroxyacyl-CoA dehydratase (3-hydroxyoctanoyl-CoA) | (S)-3-Hydroxyoctanoyl-CoA <=> H2O + Trans-Oct-2-enoyl-CoA | cytosol | 4.2.1.74 | BFA01S_RS05020 [WP_066226526_1] or BFA01S_RS11680 [WP_066230281_1] | -
3-cis-2-trans-enoyl-CoA isomerase | Tetradecenoyl-CoA (n-C14:1CoA) <=> Trans-Tetradec-2-enoyl-CoA | cytosol | 5.3.3.8 | BFA01S_RS10030 [WP_066229310_1] | -
3-hydroxyacyl-CoA dehydratase (3-hydroxytetradecanoyl-CoA) | (S)-3-Hydroxytetradecanoyl-CoA <=> H2O + Trans-Tetradec-2-enoyl-CoA | cytosol | 4.2.1.74 | BFA01S_RS05020 [WP_066226526_1] or BFA01S_RS11680 [WP_066230281_1] | -
3-cis-2-trans-enoyl-CoA isomerase | Hexadecenoyl-CoA (n-C16:1CoA) <=> Trans-Hexadec-2-enoyl-CoA | cytosol | 5.3.3.8 | BFA01S_RS10030 [WP_066229310_1] | -
3-hydroxyacyl-CoA dehydratase (3-hydroxyhexadecanoyl-CoA) | (S)-3-Hydroxyhexadecanoyl-CoA <=> H2O + Trans-Hexadec-2-enoyl-CoA | cytosol | 4.2.1.74 | BFA01S_RS05020 [WP_066226526_1] or BFA01S_RS11680 [WP_066230281_1] | -
3-cis-2-trans-enoyl-CoA isomerase | Octadecenoyl-CoA (n-C18:1CoA) <=> Trans-Octadec-2-enoyl-CoA | cytosol | 5.3.3.8 | BFA01S_RS10030 [WP_066229310_1] | -
3-hydroxyacyl-CoA dehydratase (3-hydroxyoctadecanoyl-CoA) | (S)-3-Hydroxyoctadecanoyl-CoA <=> H2O + Trans-Octadec-2-enoyl-CoA | cytosol | 4.2.1.134 | - | -
3-hydroxyacyl-CoA dehydrogenase (acetoacetyl-CoA) | (S)-3-Hydroxybutanoyl-CoA + Nicotinamide adenine dinucleotide => Acetoacetyl-CoA + H+ + Nicotinamide adenine dinucleotide - reduced | cytosol | 1.1.1.35 | BFA01S_RS10030 [WP_066229310_1] | -
Acetyl-CoA C-acetyltransferase | 2 Acetyl-CoA <=> Acetoacetyl-CoA + Coenzyme A | cytosol | 2.3.1.9 | BFA01S_RS16560 [WP_066233153_1] | -
3-hydroxyacyl-CoA dehydrogenase (3-oxooctadecanoyl-CoA) | (S)-3-Hydroxyoctadecanoyl-CoA + Nicotinamide adenine dinucleotide => 3-Oxooctadecanoyl-CoA + H+ + Nicotinamide adenine dinucleotide - reduced | cytosol | 1.1.1.35 | BFA01S_RS10030 [WP_066229310_1] | -
Acetyl-CoA acyltransferase (hexadecanoyl-CoA), (r) | 3-Oxooctadecanoyl-CoA + Coenzyme A <=> Acetyl-CoA + Palmitoyl-CoA (n-C16:0CoA) | cytosol | - | - | -
Acetyl-CoA C-acyltransferase (butanoyl-CoA) (r) | Acetyl-CoA + Butanoyl-CoA <=> 3-Oxohexanoyl-CoA + Coenzyme A | cytosol | 2.3.1.9 | BFA01S_RS15415 [WP_066232489_1] | -
3-hydroxyacyl-CoA dehydrogenase (3-oxohexanoyl-CoA) | 3-Oxohexanoyl-CoA + H+ + Nicotinamide adenine dinucleotide - reduced <=> (S)-3-Hydroxyhexanoyl-CoA + Nicotinamide adenine dinucleotide | cytosol | 1.1.1.35 | WP_066232485.1 | -
3-hydroxyacyl-CoA dehydratase (3-hydroxyhexanoyl-CoA) | (S)-3-Hydroxyhexanoyl-CoA <=> H2O + Trans-Hex-2-enoyl-CoA | cytosol | 4.2.1.74 | BFA01S_RS05020 [WP_066226526_1] or BFA01S_RS11680 [WP_066230281_1] | -
3-hydroxyacyl-CoA dehydrogenase (3-oxohexanoyl-CoA) | (S)-3-Hydroxyhexanoyl-CoA + Nicotinamide adenine dinucleotide => 3-Oxohexanoyl-CoA + H+ + Nicotinamide adenine dinucleotide - reduced | cytosol | 1.1.1.35 | BFA01S_RS10030 [WP_066229310_1] | -
Acetyl-CoA C-acyltransferase (hexanoyl-CoA) (r) | Acetyl-CoA + Hexanoyl-CoA (n-C6:0CoA) <=> 3-Oxooctanoyl-CoA + Coenzyme A | cytosol | 2.3.1.9 | BFA01S_RS15415 [WP_066232489_1] | -
3-hydroxyacyl-CoA dehydrogenase (3-oxooctanoyl-CoA) | 3-Oxooctanoyl-CoA + H+ + Nicotinamide adenine dinucleotide - reduced <=> (S)-3-Hydroxyoctanoyl-CoA + Nicotinamide adenine dinucleotide | cytosol | 1.1.1.35 | WP_066232485.1 | -
3-hydroxyacyl-CoA dehydrogenase (3-oxooctanoyl-CoA) | (S)-3-Hydroxyoctanoyl-CoA + Nicotinamide adenine dinucleotide => 3-Oxooctanoyl-CoA + H+ + Nicotinamide adenine dinucleotide - reduced | cytosol | 1.1.1.35 | BFA01S_RS10030 [WP_066229310_1] | -
Acetyl-CoA C-acyltransferase (octanoyl-CoA) (r) | Acetyl-CoA + Octanoyl-CoA (n-C8:0CoA) <=> 3-Oxodecanoyl-CoA + Coenzyme A | cytosol | 2.3.1.9 | BFA01S_RS15415 [WP_066232489_1] | -
3-hydroxyacyl-CoA dehydrogenase (3-oxodecanoyl-CoA) | 3-Oxodecanoyl-CoA + H+ + Nicotinamide adenine dinucleotide - reduced <=> (S)-3-Hydroxydecanoyl-CoA + Nicotinamide adenine dinucleotide | cytosol | 1.1.1.35 | WP_066232485.1 | -
3-hydroxyacyl-CoA dehydratase (3-hydroxydecanoyl-CoA) | (S)-3-Hydroxydecanoyl-CoA <=> Trans-Dec-2-enoyl-CoA + H2O | cytosol | 4.2.1.74 | BFA01S_RS05020 [WP_066226526_1] or BFA01S_RS11680 [WP_066230281_1] | -
3-hydroxyacyl-CoA dehydrogenase (3-oxodecanoyl-CoA) | (S)-3-Hydroxydecanoyl-CoA + Nicotinamide adenine dinucleotide => 3-Oxodecanoyl-CoA + H+ + Nicotinamide adenine dinucleotide - reduced | cytosol | 1.1.1.35 | BFA01S_RS10030 [WP_066229310_1] | -
Acetyl-CoA C-acyltransferase (tetradecanoyl-CoA) (r) | Acetyl-CoA + Tetradecanoyl-CoA (n-C14:0CoA) <=> 3-Oxohexadecanoyl-CoA + Coenzyme A | cytosol | 2.3.1.9 | BFA01S_RS15415 [WP_066232489_1] | -
3-hydroxyacyl-CoA dehydrogenase (3-oxohexadecanoyl-CoA) | 3-Oxohexadecanoyl-CoA + H+ + Nicotinamide adenine dinucleotide - reduced <=> (S)-3-Hydroxyhexadecanoyl-CoA + Nicotinamide adenine dinucleotide | cytosol | 1.1.1.35 | WP_066232485.1 | -
3-hydroxyacyl-CoA dehydrogenase (3-oxohexadecanoyl-CoA) | (S)-3-Hydroxyhexadecanoyl-CoA + Nicotinamide adenine dinucleotide => 3-Oxohexadecanoyl-CoA + H+ + Nicotinamide adenine dinucleotide - reduced | cytosol | 1.1.1.35 | BFA01S_RS10030 [WP_066229310_1] | -
Acetyl-CoA carboxylase | Acetyl-CoA + ATP + Bicarbonate => ADP + H+ + Malonyl-CoA + Phosphate | cytosol | 6.4.1.2 | (BFA01S_RS12240 [WP_066230599_1] and BFA01S_RS13715 [WP_066231527_1]) or (BFA01S_RS11240 [WP_066229994_1] and accA [WP_066232028_1] and accD [WP_066232032_1] and accB [WP_066234033_1] and accC [WP_066234035_1]) | -
Malonyl-CoA-ACP transacylase | Acyl carrier protein + Malonyl-CoA <=> Coenzyme A + Malonyl-[acyl-carrier protein] | cytosol | 2.3.1.86 | - | -
Beta-ketoacyl-ACP synthase | Acetyl-ACP + H+ + Malonyl-[acyl-carrier protein] => Acyl carrier protein + Acetoacetyl-ACP + CO2 | cytosol | 2.3.1.86 | BFA01S_RS11095 [WP_066229930_1] or fabF [WP_066230214_1] | -
Acetyl-CoA ACP transacylase | Acyl carrier protein + Acetyl-CoA <=> Acetyl-ACP + Coenzyme A | cytosol | 2.3.1.86 | BFA01S_RS11095 [WP_066229930_1] or fabF [WP_066230214_1] | -
Beta-ketoacyl-ACP synthase (2) | Acetyl-CoA + H+ + Malonyl-[acyl-carrier protein] => Acetoacetyl-ACP + CO2 + Coenzyme A | cytosol | 2.3.1.180 | BFA01S_RS11095 [WP_066229930_1] or fabF [WP_066230214_1] | -
Malonyl-ACP decarboxylase | H+ + Malonyl-[acyl-carrier protein] => Acetyl-ACP + CO2 | cytosol | 4.1.1.87 | BFA01S_RS11095 [WP_066229930_1] or fabF [WP_066230214_1] | -
3-hydroxyacyl-CoA dehydrogenase (3-oxododecanoyl-CoA) | 3-Oxododecanoyl-CoA + H+ + Nicotinamide adenine dinucleotide - reduced <=> (S)-3-Hydroxydodecanoyl-CoA + Nicotinamide adenine dinucleotide | cytosol | 1.1.1.35 | WP_066232485.1 | -
3-hydroxyacyl-CoA dehydrogenase (3-oxododecanoyl-CoA) | (S)-3-Hydroxydodecanoyl-CoA + Nicotinamide adenine dinucleotide => 3-Oxododecanoyl-CoA + H+ + Nicotinamide adenine dinucleotide - reduced | cytosol | 1.1.1.35 | BFA01S_RS10030 [WP_066229310_1] | -
3-hydroxyacyl-CoA dehydrogenase (3-oxotetradecanoyl-CoA) | 3-Oxotetradecanoyl-CoA + H+ + Nicotinamide adenine dinucleotide - reduced <=> (S)-3-Hydroxytetradecanoyl-CoA + Nicotinamide adenine dinucleotide | cytosol | 1.1.1.35 | WP_066232485.1 | -
3-hydroxyacyl-CoA dehydrogenase (3-oxotetradecanoyl-CoA) | (S)-3-Hydroxytetradecanoyl-CoA + Nicotinamide adenine dinucleotide => 3-Oxotetradecanoyl-CoA + H+ + Nicotinamide adenine dinucleotide - reduced | cytosol | 1.1.1.35 | BFA01S_RS10030 [WP_066229310_1] | -

Subsystem: Membrane Lipid Metabolism